EMBL GEMs Photobacterium gaetbulicola Gung47: genome-scale metabolic model of Photobacterium gaetbulicola Gung47
Built automatically with CarveMe from the RefSeq genome (Machado et al. 2018, PMID 30192979).

The model has 2196 reactions, 1447 metabolites and 1192 genes. Metabolites by compartment: cytosol 872, periplasm 310, extracellular space 265.
The model file names no subsystems; reactions are grouped by the subsystem or pathway that their identifiers have in BiGG, VMH, KEGG or MetaCyc, so a group may be only a fragment of its pathway.

Subsystems (reactions, genes):
- Exchange and demand reactions: 263, 0
- Transport, Outer Membrane Porin: 206, 15
- Transport, Inner Membrane: 192, 135
- Cofactor and Prosthetic Group Biosynthesis: 162, 162
- Glycerophospholipid metabolism: 140, 24
- Nucleotide Salvage Pathway: 129, 82
- Alternate Carbon Metabolism: 111, 114
- Cell Envelope Biosynthesis: 109, 44
- Transport: 94, 120
- Membrane Lipid Metabolism: 58, 41
- Transport, extracellular: 50, 49
- Inorganic Ion Transport and Metabolism: 45, 39
- Transport, Outer Membrane: 37, 19
- Lipopolysaccharide Biosynthesis / Recycling: 36, 33
- Oxidative Phosphorylation: 34, 50
- Arginine and proline metabolism: 32, 32
- Murein Recycling: 31, 31
- Purine and Pyrimidine Biosynthesis: 25, 28
- Reactions with no subsystem: 24, 27
- Glycolysis / Gluconeogenesis: 23, 34
- Tyrosine, Tryptophan, and Phenylalanine Metabolism: 20, 24
- Valine, leucine, and isoleucine metabolism: 19, 18
- Methionine Metabolism: 16, 20
- Histidine metabolism: 15, 19
- Nitrogen metabolism: 15, 21
- PHAs Metabolism: 14, 1
- Pyruvate metabolism: 13, 23
- Murein Biosynthesis: 13, 9
- Cysteine Metabolism: 13, 28
- Threonine and Lysine Metabolism: 13, 23
- Pentose phosphate pathway: 13, 16
- Citric Acid Cycle: 12, 21
- Glycine and Serine Metabolism: 11, 16
- Folate Metabolism: 11, 8
- Alanine and Aspartate Metabolism: 11, 14
- Carbohydrates and related molecules: 9, 5
- 4 hydroxyphenylacetate catabolism: 7, 3
- Fatty Acid Metabolism: 7, 5
- Anaplerotic Reactions: 7, 10
- Methylglyoxal Metabolism: 6, 10
- Lysine metabolism: 6, 4
- Aromatic Compounds Degradation, B Ketoadipate pathway: 5, 2
- Lipids: 5, 3
- Amino acids and related molecules: 5, 5
- Fatty acid activation: 5, 4
- Glutamate metabolism: 5, 13
- NAD Metabolism: 5, 3
- Vitamins and Cofactor Biosynthesis: 4, 2
- Amino Acid Metabolism: 4, 6
- Glyoxylate Metabolism: 4, 4
- Tyrosine metabolism: 3, 1
- Fatty Acid Degradation: 3, 5
- Glycerolipid metabolism: 3, 4
- Sulfur metabolism: 3, 3
- Galactose metabolism: 3, 1
- Glyoxylate and dicarboxylate metabolism: 3, 4
- Glycine, serine, alanine, and threonine metabolism: 3, 4
- Central Metabolism: 3, 5
- Fatty acid synthesis: 3, 2
- Mannan Metabolism: 3, 1
- Propanoate metabolism: 2, 5
- Respiratory chain: 2, 1
- Alternate Carbon and Nitrogen source, Amines and Polyamines Metabolism: 2, 1
- Starch and sucrose metabolism: 2, 3
- Transport, ABC system: 2, 9
- Nucleotides: 2, 1
- Energy Metabolism: 2, 2
- Riboflavin metabolism: 2, 4
- Phosphate and sulfur: 2, 1
- Putative Transporters: 2, 2
- Nitrite metabolism: 2, 2
- Biomass and maintenance functions: 2, 3
- Gluconeogenesis: 2, 0
- Respiration: 2, 2
- Aromatic Compound degradation: 2, 1
- Benzoate degradation: 1, 2
- Urea cycle and metabolism of amino groups: 1, 1
- IMP Biosynthesis: 1, 2
- Purine metabolism: 1, 1
- ARG transport: 1, 1
- ROS Detoxification: 1, 1
- Cellulose Metabolism: 1, 1
- Other Amino Acid Metabolism: 1, 3
- Pyrimidine metabolism: 1, 1
- Tetrahydrobiopterin: 1, 1
- Valine, leucine and isoleucine degradation: 1, 0
- Methane metabolism: 1, 2
- Wood Ljungadhl Pathway: 1, 2
- Iron uptake and metabolism: 1, 3
- Membrane bioenergetics: 1, 1
- Calvin cycle/Pentose phosphate pathway: 1, 1
- Glutathione metabolism: 1, 2
- Butanoate metabolism: 1, 2
- Terpenoid backbone biosynthesis: 1, 1
- Fatty acid elongation: 1, 2
- Channel-type facilitator: 1, 4
- Laminarine Metabolism: 1, 1
- Fructose and mannose metabolism: 1, 2
- Polyprenyl Metabolism: 1, 1
- Inositol phosphate metabolism: 1, 0
- 1 2 Propanediol Catabolism: 1, 1
- Inositol Metabolism: 1, 1
- Other: 1, 0
- Nitrate Reduction Pathway: 1, 0
- TCA cycle: 1, 1
- Homogentisate Pathway: 1, 1
- Vitamin B6 metabolism: 1, 1
- ATP-driven transport: 1, 0
- Raffinose Metabolism: 1, 1
- Alanine, aspartate and glutamate metabolism: 1, 1
- Oxidoreduction of electron transfer metabolites: 1, 1
- SUCC transport: 1, 1
- FUM transport: 1, 2
- Cofactor and Prosthetic Group Metabolism: 1, 3
- Thiamine metabolism: 1, 1
- Tryptophan metabolism: 1, 3
- UREA CYCLE: 1, 3

Biomass reaction Biomass reaction: 0.000215957 10-Formyltetrahydrofolate + 0.497466 L-Alanine + 0.000215957 S-Adenosyl-L-methionine + 0.286451 L-Arginine + 0.233442 L-Asparagine + 0.233442 L-Aspartate + 52.4155 ATP + 0.00504062 Calcium + 0.00504062 Chloride + 0.000557809 Coenzyme A + 9.68419e-05 Co2+ + 0.129292 CTP + 0.000686609 Cu2+ + 0.0886878 L-Cysteine + 0.0253397 DATP + 0.0261638 DCTP + 0.0261638 DGTP + 0.0253397 DTTP + 0.000215957 Flavin adenine dinucleotide oxidized + 0.00650293 Fe2+ + 0.00756142 Fe3+ + 0.254849 L-Glutamine + 0.254849 L-Glutamate + 0.59329 Glycine + 0.208303 GTP + 47.0666 H2O + 0.0917461 L-Histidine + 0.281354 L-Isoleucine + 0.189029 Potassium + 0.436303 L-Leucine + 0.332324 L-Lysine + 0.148832 L-Methionine + 0.00840103 Magnesium + 0.000215957 5,10-Methylenetetrahydrofolate + 0.000669178 Mn2+ + 9.68419e-05 Menaquinol 8 + 0.00177318 Nicotinamide adenine dinucleotide + 0.000432883 Nicotinamide adenine dinucleotide phosphate + 0.179414 L-Phenylalanine + 0.214074 L-Proline + 0.000215957 Pyridoxal 5'-phosphate + 0.000215957 Riboflavin + 0.208977 L-Serine + 0.004201 Sulfate + 0.000215957 5,6,7,8-Tetrahydrofolate + 0.000215957 Thiamine diphosphate + 0.245675 L-Threonine + 0.0550478 L-Tryptophan + 0.133541 L-Tyrosine + 0.0968419 Undecaprenyl-diphospho-N-acetylmuramoyl-(N-acetylglucosamine)-L-ala-D-glu-meso-2,6-diaminopimeloyl-D-ala-D-ala + 0.139553 UTP + 0.409798 L-Valine + 0.000330231 Zinc => 52.2462 ADP + 52.2462 H+ + 52.242 Phosphate + 0.749462 Diphosphate